# Hippo signaling pathway - fly - Drosophila navojoa
KEGG pathway dnv04391
Organism: Drosophila navojoa (Eukaryotes > Animals > Insects > Diptera)
Derived from the reference map by orthology, which does not show that the pathway is active here.
Class: Environmental Information Processing > Signal transduction

[Interactions and regulation (reference wiring, genes placed by orthology)]
fj inhibits ds.
ds binds ft.
ft indirectly inhibits dachs.
ft activates ex.
dachs inhibits wts.
wts inhibits yki by phosphorylation.
ex binds Mer.
ex activates hpo.
Mer binds kibra.
Mer activates sav.
kibra activates sav.
hpo activates wts and mats by phosphorylation.
fred/115563498 [ED] binds fred/115563498 [ED].
fred/115563498 [ED] binds Act5C group (Act5C, Act42A, 115565578 [ACTB_G1], 115565553 [ACTB_G1]).
Act5C group indirectly inhibits wts.
dco activates ft by phosphorylation.
lft activates ft.
l(2)gl inhibits aPKC.
aPKC indirectly activates Rassf.
Rassf inhibits hpo.
egr activates 115564647 [WGN].
115564647 [WGN] indirectly activates bsk.
bsk indirectly inhibits wts.
Gug binds ft.
app indirectly activates dachs.
fj activates ft.
p53 activates hpo.
The complex of yki + sd induces expression of dia, CycE, Myc/108658135 [MYC], ex, kibra, fj, crb, dally, wg, upd2/upd1/upd3, vn and Krn.
crb binds crb.
crb activates ex.
jub inhibits sav and wts.
l(2)gl indirectly inhibits yki.
The complex of hth + tsh + yki induces expression of Myc/108658135 [MYC].

[Genes]
lft (108649617): protein limb expression 1 homolog [K16673]
fj (108655131): extracellular serine/threonine protein kinase four-jointed [K16674]
ds (108649476): protein dachsous [K16507]
ft (108649835): cadherin-related tumor suppressor [K16669]
dco (108659731): discs overgrown protein kinase [K08960; EC 2.7.11.1]
Gug (108650622): arginine-glutamic acid dipeptide repeats protein-like isoform X1 [K05628]
app (108651608): palmitoyltransferase app isoform X1 [K16675; EC 2.3.1.225]
Zyx (108657776): zyxin isoform X1 [K16676]
dachs (108649400): unconventional myosin-VIIb isoform X1 [K16677]
l(2)gl (108649958): protein lethal(2) giant larvae [K06094]
aPKC (108658368): uncharacterized protein LOC108658368 [K06069; EC 2.7.11.13]
Rassf (108660012): uncharacterized protein LOC108660012 [K09851]
mts (108657888): serine/threonine-protein phosphatase PP2A [K04382; EC 3.1.3.16]
Pp2A-29B (108649352): serine/threonine-protein phosphatase PP2A 65 kDa regulatory subunit isoform X1 [K03456]
tws (108659053): protein phosphatase PP2A 55 kDa regulatory subunit isoform X1 [K04354]
p53 (108651664): cellular tumor antigen p53 [K10149]
egr (108654456): protein eiger [K16678]
115564647: tumor necrosis factor receptor superfamily member wengen-like [K16679]
bsk (108649583): stress-activated protein kinase JNK [K04440; EC 2.7.11.24]
fred (108649998): Down syndrome cell adhesion molecule-like protein Dscam2 isoform X1 [K16680]
115563498: Down syndrome cell adhesion molecule-like protein Dscam2 [K16680]
Act5C (115565175): actin-5C [K05692]
115565578: actin, cytoplasmic A3a-like [K05692]
115565553: actin, clone 403 [K05692]
Act42A (108654221): actin-42A [K05692]
crb (108659102): protein crumbs isoform X1 [K16681]
baz (108656096): partitioning defective 3 homolog [K04237]
par-6 (108657287): partitioning defective protein 6 [K06093]
sdt (108655527): MAGUK p55 subfamily member 5 isoform X2 [K06091]
Patj (108652065): patj homolog [K06095]
jub (108656939): LIM domain-containing protein jub isoform X2 [K16682]
scrib (108659470): protein lap4 isoform X1 [K16175]
dlg1 (115564664): disks large 1 tumor suppressor protein-like [K12076]
108656458: putative uncharacterized protein DDB_G0268364 isoform X1 [K12076]
Dlg5 (115562514): disks large homolog 5 [K24050]
ex (108658518): protein expanded [K16683]
Mer (115564289): moesin/ezrin/radixin homolog 2 isoform X1 [K16684]
kibra (108659719): protein kibra isoform X1 [K16685]
hpo (108654662): serine/threonine-protein kinase hippo [K04412]
sav (108651585): scaffold protein salvador [K16686]
wts (108659767): serine/threonine-protein kinase Warts [K08791; EC 2.7.11.1]
mats (108659056): MOB kinase activator-like 1 isoform X1 [K06685]
yki (108652967): transcriptional coactivator yorkie [K16687]
14-3-3zeta (108654008): 14-3-3 protein zeta isoform X1 [K16197]
14-3-3epsilon (108659272): 14-3-3 protein epsilon [K06630]
Mad (108658362): protein mothers against dpp [K04676]
sd (108657811): protein scalloped [K09448]
hth (115563563): homeobox protein homothorax isoform X1 [K16672]
tsh (108658653): protein teashirt [K09236]
dia (115563080): protein diaphanous isoform X1 [K16688]
CycE (115563304): G1/S-specific cyclin-E isoform X1 [K06626]
108658135: myc protein-like [K04377]
Myc (108657983): myc protein-like [K04377]
dally (108650411): division abnormally delayed protein [K02306]
wg (108657967): protein wingless [K03209]
upd2 (108657964): uncharacterized protein LOC108657964 [K16689]
upd1 (115564210): uncharacterized protein LOC115564210 [K16689]
upd3 (115565007): uncharacterized protein LOC115565007 [K16689]
vn (108651073): protein vein [K16690]
Krn (108650449): protein spitz [K16691]
